EMBL GEMs Lactobacillus nodensis DSM 19682 JCM 14932 NBRC 107160: Central Metabolism
Organism: Lactobacillus nodensis DSM 19682 JCM 14932 NBRC 107160
3 reactions and 1 gene.
The model file names no subsystems; reactions are grouped by the subsystem or pathway that their identifiers have in BiGG, VMH, KEGG or MetaCyc, so a group may be only a fragment of its pathway.

reaction | equation | compartment | EC | gene rule | PMID
Isobutyryl-CoA mutase | Butanoyl-CoA <=> Isobutyryl-CoA | cytosol | 5.4.99.13 | - | -
Inositol 2-dehydrogenase | Myo-Inositol + NAD+ => H+ + NADH + 2-Inosose | cytosol | 1.1.1.18 | WP_025023616.1 | -
2-ketoglutarate ferredoxin oxidoreductase | 2-Oxoglutarate + CoA + Ferredoxin (oxidized form 4:2) => CO2 + H+ + Succinyl-CoA + Ferredoxin (reduced form 4:2) | cytosol | - | - | -